Pathway: Porphyrin metabolism - Anabaena sp. WA102
KEGG pathway awa00860
Organism: Anabaena sp. WA102 (Prokaryotes > Bacteria > Cyanobacteriota > Anabaena)
The steps and any description are KEGG's general ones. This genome's genes are matched to them by orthology.
Class: Metabolism > Metabolism of cofactors and vitamins

Porphyrins are a group of chemical compounds with the backbone ring structure consisting of four linked pyrrole units. Metal complexes of porphyrins, as well as those of corrinoids with the one-carbon shorter ring structure, play important biological roles. They include iron-containing heme, magnesium-containing chlorophyll, nickel-containing coenzyme F430 and cobalt-containing cobamide (such as vitamin B12 coenzyme) as shown in this map.

Heme biosynthesis, plants and bacteria, glutamate => heme (module M00121, complete in this genome)
Step 1: L-Glutamate => L-Glutamyl-tRNA(Glu). tRNA(Glu) + L-Glutamate + ATP <=> L-Glutamyl-tRNA(Glu) + Diphosphate + AMP (R05578, EC 6.1.1.17). Catalysed by glutamyl-tRNA synthetase: AA650_05575.
Step 2: L-Glutamyl-tRNA(Glu) => (S)-4-Amino-5-oxopentanoate. L-Glutamyl-tRNA(Glu) + NADPH + H+ <=> (S)-4-Amino-5-oxopentanoate + tRNA(Glu) + NADP+ (R04109, EC 1.2.1.70). Catalysed by glutamyl-tRNA reductase: AA650_17395.
Step 3: (S)-4-Amino-5-oxopentanoate => 5-Aminolevulinate. 5-Aminolevulinate <=> (S)-4-Amino-5-oxopentanoate (R02272, EC 5.4.3.8). Catalysed by glutamate-1-semialdehyde 2,1-aminomutase: AA650_21425.
Step 4: 5-Aminolevulinate => Porphobilinogen. 2 5-Aminolevulinate <=> Porphobilinogen + 2 H2O (R00036, EC 4.2.1.24). Catalysed by porphobilinogen synthase: AA650_24065, AA650_23230.
Step 5: Porphobilinogen => Hydroxymethylbilane. 4 Porphobilinogen + H2O <=> Hydroxymethylbilane + 4 Ammonia (R00084, EC 2.5.1.61). Catalysed by hydroxymethylbilane synthase: AA650_21105.
Step 6: Hydroxymethylbilane => Uroporphyrinogen III. Hydroxymethylbilane <=> Uroporphyrinogen III + H2O (R03165, EC 4.2.1.75). Catalysed by uroporphyrinogen-III synthase: AA650_10955.
Step 7: Uroporphyrinogen III => Coproporphyrinogen III. Uroporphyrinogen III <=> Coproporphyrinogen III + 4 CO2 (R03197, EC 4.1.1.37). Catalysed by uroporphyrinogen decarboxylase: AA650_00365.
Step 8: Coproporphyrinogen III => Protoporphyrinogen IX. Coproporphyrinogen III + Oxygen <=> Protoporphyrinogen IX + 2 CO2 + 2 H2O (R03220, EC 1.3.3.3). Catalysed by coproporphyrinogen III oxidase: AA650_11240. Alternatively: Coproporphyrinogen III + 2 S-Adenosyl-L-methionine <=> Protoporphyrinogen IX + 2 CO2 + 2 L-Methionine + 2 5'-Deoxyadenosine (R06895, EC 1.3.98.3). Catalysed by oxygen-independent coproporphyrinogen III oxidase: AA650_00570.
Step 9: Protoporphyrinogen IX => Protoporphyrin. Protoporphyrinogen IX + 3 Acceptor <=> Protoporphyrin + 3 Reduced acceptor (R12605, EC 1.3.99.-). Catalysed by protoporphyrinogen IX oxidase: AA650_22080.
Step 10: Protoporphyrin => Heme. Protoporphyrin + Fe2+ <=> Heme + 2 H+ (R00310, EC 4.98.1.1). Catalysed by protoporphyrin/coproporphyrin ferrochelatase: AA650_01790, AA650_03735.

Cobalamin biosynthesis, anaerobic, uroporphyrinogen III => sirohydrochlorin => cobyrinate a,c-diamide (module M00924, partly present)
Step 1: Uroporphyrinogen III => Precorrin 2. 2 S-Adenosyl-L-methionine + Uroporphyrinogen III <=> 2 S-Adenosyl-L-homocysteine + Precorrin 2 (R03194, EC 2.1.1.107). Catalysed by uroporphyrin-III C-methyltransferase: AA650_10960, AA650_13720.
Step 2: Precorrin 2 => Sirohydrochlorin. Reaction R03947. No gene is listed for this step.
Step 3: Sirohydrochlorin => Cobalt-sirohydrochlorin. Sirohydrochlorin + Cobalt ion <=> Cobalt-sirohydrochlorin + 2 H+ (R05807, EC 4.99.1.3). Catalysed by sirohydrochlorin cobaltochelatase: AA650_13715.
Step 4: Cobalt-sirohydrochlorin => Cobalt-factor III. Cobalt-sirohydrochlorin + S-Adenosyl-L-methionine <=> Cobalt-factor III + S-Adenosyl-L-homocysteine (R05808, EC 2.1.1.151). Catalysed by precorrin-2/cobalt-factor-2 C20-methyltransferase: AA650_11960.
Step 5: Cobalt-factor III => Cobalt-precorrin 4. S-Adenosyl-L-methionine + Cobalt-factor III + Reduced acceptor <=> S-Adenosyl-L-homocysteine + Cobalt-precorrin 4 + Acceptor (R11580, EC 2.1.1.272). Catalysed by cobalt-precorrin 5A hydrolase / cobalt-factor III methyltransferase / precorrin-3B C17-methyltransferase: AA650_11885.
Step 6: Cobalt-precorrin 4 => Cobalt-precorrin 5A. Cobalt-precorrin 4 + S-Adenosyl-L-methionine <=> Cobalt-precorrin 5A + S-Adenosyl-L-homocysteine (R05810, EC 2.1.1.271). Catalysed by precorrin-4/cobalt-precorrin-4 C11-methyltransferase: AA650_10715.
Step 7: Cobalt-precorrin 5A => Cobalt-precorrin 5B. Cobalt-precorrin 5A + H2O <=> Cobalt-precorrin 5B + Acetaldehyde (R07772, EC 3.7.1.12). Catalysed by cobalt-precorrin 5A hydrolase: AA650_20005; cobalt-precorrin 5A hydrolase / cobalt-factor III methyltransferase / precorrin-3B C17-methyltransferase: AA650_11885.
Step 8: Cobalt-precorrin 5B => Cobalt-precorrin 6. Cobalt-precorrin 5B + S-Adenosyl-L-methionine <=> Cobalt-precorrin 6 + S-Adenosyl-L-homocysteine (R07773, EC 2.1.1.195). Catalysed by cobalt-precorrin-5B (C1)-methyltransferase: AA650_21745.
Step 9: Cobalt-precorrin 6 => Cobalt-dihydro-precorrin 6. Cobalt-precorrin 6 + NADH + H+ <=> Cobalt-dihydro-precorrin 6 + NAD+ (R05812, EC 1.3.1.106). Catalysed by precorrin-6A/cobalt-precorrin-6A reductase: AA650_07540.
Step 10: Cobalt-dihydro-precorrin 6 => Cobalt-precorrin 7. Cobalt-dihydro-precorrin 6 + S-Adenosyl-L-methionine <=> Cobalt-precorrin 7 + S-Adenosyl-L-homocysteine + CO2 (R07774, EC 2.1.1.196). Catalysed by precorrin-6B C5,15-methyltransferase / cobalt-precorrin-6B C5,C15-methyltransferase: AA650_11710; cobalt-precorrin-6B (C15)-methyltransferase: AA650_10775.
Step 11: Cobalt-precorrin 7 => Cobalt-precorrin 8. Cobalt-precorrin 7 + S-Adenosyl-L-methionine <=> Cobalt-precorrin 8 + S-Adenosyl-L-homocysteine (R07775, EC 2.1.1.289). Catalysed by precorrin-6B C5,15-methyltransferase / cobalt-precorrin-6B C5,C15-methyltransferase: AA650_11710.
Step 12: Cobalt-precorrin 8 <=> Cobyrinate (R05814, EC 5.4.99.60). Catalysed by precorrin-8X/cobalt-precorrin-8 methylmutase: AA650_11955, AA650_22520.
Step 13: Cobyrinate => Cob(II)yrinate a,c diamide. Cobyrinate + 2 L-Glutamine + 2 ATP + 2 H2O <=> Cob(II)yrinate a,c diamide + 2 L-Glutamate + 2 ADP + 2 Orthophosphate (R05815, EC 6.3.5.11). Catalysed by cobyrinic acid a,c-diamide synthase: AA650_18000.

Cobalamin biosynthesis, aerobic, uroporphyrinogen III => precorrin 2 => cobyrinate a,c-diamide (module M00925, partly present)
Step 1: Uroporphyrinogen III => Precorrin 2. Reaction R03194 (AA650_10960, AA650_13720), as in step 1 of module M00924.
Step 2: Precorrin 2 => Precorrin 3A. S-Adenosyl-L-methionine + Precorrin 2 <=> S-Adenosyl-L-homocysteine + Precorrin 3A + H+ (R03948, EC 2.1.1.130). Catalysed by precorrin-2/cobalt-factor-2 C20-methyltransferase: AA650_11960.
Step 3: Precorrin 3A => Precorrin 3B. Reaction R05217. No gene is listed for this step.
Step 4: Precorrin 3B => Precorrin 4. S-Adenosyl-L-methionine + Precorrin 3B <=> S-Adenosyl-L-homocysteine + Precorrin 4 (R05180, EC 2.1.1.131). Catalysed by cobalt-precorrin 5A hydrolase / cobalt-factor III methyltransferase / precorrin-3B C17-methyltransferase: AA650_11885.
Step 5: Precorrin 4 => Precorrin 5. S-Adenosyl-L-methionine + Precorrin 4 <=> S-Adenosyl-L-homocysteine + Precorrin 5 (R05181, EC 2.1.1.133). Catalysed by precorrin-4/cobalt-precorrin-4 C11-methyltransferase: AA650_10715.
Step 6: Precorrin 5 => Precorrin 6X. Reaction R05219. No gene is listed for this step.
Step 7: Precorrin 6X => Precorrin 6Y. Precorrin 6Y + NADP+ <=> Precorrin 6X + NADPH + H+ (R05150, EC 1.3.1.54). Catalysed by precorrin-6A/cobalt-precorrin-6A reductase: AA650_07540.
Step 8: Precorrin 6Y => Precorrin 8X. 2 S-Adenosyl-L-methionine + Precorrin 6Y <=> 2 S-Adenosyl-L-homocysteine + Precorrin 8X + CO2 (R05149, EC 2.1.1.132). Catalysed by precorrin-6B C5,15-methyltransferase / cobalt-precorrin-6B C5,C15-methyltransferase: AA650_11710.
Step 9: Precorrin 8X <=> Hydrogenobyrinate (R05177, EC 5.4.99.61). Catalysed by precorrin-8X/cobalt-precorrin-8 methylmutase: AA650_11955, AA650_22520.
Step 10: Hydrogenobyrinate => Hydrogenobyrinate a,c diamide. Hydrogenobyrinate + 2 L-Glutamine + 2 ATP + 2 H2O <=> Hydrogenobyrinate a,c diamide + 2 Orthophosphate + 2 L-Glutamate + 2 ADP (R05224, EC 6.3.5.9). Catalysed by cobyrinic acid a,c-diamide synthase: AA650_18000.
Step 11: Hydrogenobyrinate a,c diamide => Cob(II)yrinate a,c diamide. Hydrogenobyrinate a,c diamide + Cobalt ion + ATP + H2O <=> Cob(II)yrinate a,c diamide + Orthophosphate + ADP + H+ (R05227, EC 6.6.1.2). Catalysed by cobaltochelatase CobN: AA650_20785.

Cobalamin biosynthesis, cobyrinate a,c-diamide => cobalamin (module M00122, partly present)
Step 1: Cob(II)yrinate a,c diamide => Adenosyl cobyrinate a,c diamide. 2 ATP + 2 Cob(II)yrinate a,c diamide + [Reduced NADPH---hemoprotein reductase] <=> 2 Triphosphate + 2 Adenosyl cobyrinate a,c diamide + [Oxidized NADPH---hemoprotein reductase] (R12184, EC 2.5.1.17). Catalysed by cob(I)alamin adenosyltransferase: AA650_22110; cob(I)alamin adenosyltransferase: AA650_24870, AA650_19500.
Step 2: Adenosyl cobyrinate a,c diamide => Adenosyl cobyrinate hexaamide. Adenosyl cobyrinate a,c diamide + 4 L-Glutamine + 4 ATP + 4 H2O <=> Adenosyl cobyrinate hexaamide + 4 L-Glutamate + 4 Orthophosphate + 4 ADP (R05225, EC 6.3.5.10). Catalysed by adenosylcobyric acid synthase: AA650_05595.
Step 3: Adenosyl cobyrinate hexaamide => Adenosyl cobinamide. ATP + Adenosyl cobyrinate hexaamide + (R)-1-Aminopropan-2-ol <=> ADP + Orthophosphate + Adenosyl cobinamide (R07302, EC 6.3.1.10). Catalysed by adenosylcobinamide-phosphate synthase: AA650_13060.
Step 4: Adenosyl cobinamide => Adenosyl cobinamide phosphate. Adenosyl cobinamide + ATP <=> Adenosyl cobinamide phosphate + ADP (R05221, EC 2.7.1.156). Catalysed by adenosylcobinamide kinase / adenosylcobinamide-phosphate guanylyltransferase: AA650_22895. Alternatively: Adenosyl cobinamide + GTP <=> Adenosyl cobinamide phosphate + GDP (R06558, EC 2.7.1.156). Catalysed by adenosylcobinamide kinase / adenosylcobinamide-phosphate guanylyltransferase: AA650_22895.
  Alternative to steps 3-4: Adenosyl cobyrinate hexaamide => Adenosyl cobinamide phosphate. Adenosyl cobyrinate hexaamide + D-1-Aminopropan-2-ol O-phosphate + ATP <=> Adenosyl cobinamide phosphate + ADP + Orthophosphate (R06529, EC 6.3.1.10). Catalysed by adenosylcobinamide-phosphate synthase: AA650_13060.
Step 5: Adenosyl cobinamide phosphate => Adenosine-GDP-cobinamide. Adenosyl cobinamide phosphate + GTP <=> Adenosine-GDP-cobinamide + Diphosphate (R05222, EC 2.7.7.62). Catalysed by adenosylcobinamide kinase / adenosylcobinamide-phosphate guanylyltransferase: AA650_22895.
Step 6: New starting compound: Dimethylbenzimidazole => N1-(5-Phospho-alpha-D-ribosyl)-5,6-dimethylbenzimidazole. Reaction R04148. No gene is listed for this step.
Step 7: N1-(5-Phospho-alpha-D-ribosyl)-5,6-dimethylbenzimidazole => alpha-Ribazole. Reaction R04594. No gene is listed for this step.
Step 8: Adenosine-GDP-cobinamide + alpha-Ribazole => Cobamide coenzyme. Cobamide coenzyme + GMP <=> Adenosine-GDP-cobinamide + alpha-Ribazole (R05223, EC 2.7.8.26). Catalysed by adenosylcobinamide-GDP ribazoletransferase: AA650_22580.

Further reactions
  Coproporphyrin III => Fe-coproporphyrin III. Fe-coproporphyrin III + 2 H+ <=> Coproporphyrin III + Fe2+ (R11329, EC 4.99.1.9). Catalysed by protoporphyrin/coproporphyrin ferrochelatase: AA650_01790, AA650_03735.
  Cob(I)yrinate a,c diamide => Adenosyl cobyrinate a,c diamide. Cob(I)yrinate a,c diamide + ATP <=> Adenosyl cobyrinate a,c diamide + Triphosphate (R05220, EC 2.5.1.17). Catalysed by cob(I)alamin adenosyltransferase: AA650_22110; cob(I)alamin adenosyltransferase: AA650_24870, AA650_19500.
  Uroporphyrinogen I => Coproporphyrinogen I. Uroporphyrinogen I <=> Coproporphyrinogen I + 4 CO2 (R04972, EC 4.1.1.37). Catalysed by uroporphyrinogen decarboxylase: AA650_00365.
  Protoporphyrin => Magnesium protoporphyrin. ATP + Protoporphyrin + Magnesium cation + H2O <=> ADP + Orthophosphate + Magnesium protoporphyrin + 2 H+ (R03877, EC 6.6.1.1). Catalysed by magnesium chelatase subunit H: AA650_24425, AA650_25315; magnesium chelatase subunit D: AA650_12200; magnesium chelatase subunit I: AA650_00750.
  Magnesium protoporphyrin => Magnesium protoporphyrin monomethyl ester. S-Adenosyl-L-methionine + Magnesium protoporphyrin <=> S-Adenosyl-L-homocysteine + Magnesium protoporphyrin monomethyl ester (R04237, EC 2.1.1.11). Catalysed by magnesium-protoporphyrin O-methyltransferase: AA650_12470.
  Magnesium protoporphyrin monomethyl ester => 13(1)-Hydroxy-magnesium-protoporphyrin IX 13-monomethyl ester. Magnesium protoporphyrin monomethyl ester + NADPH + H+ + Oxygen <=> 13(1)-Hydroxy-magnesium-protoporphyrin IX 13-monomethyl ester + NADP+ + H2O (R06265, EC 1.14.13.81). Catalysed by magnesium-protoporphyrin IX monomethyl ester (oxidative) cyclase: AA650_00580, AA650_05545.
  13(1)-Hydroxy-magnesium-protoporphyrin IX 13-monomethyl ester => 13(1)-Oxo-magnesium-protoporphyrin IX 13-monomethyl ester. 13(1)-Hydroxy-magnesium-protoporphyrin IX 13-monomethyl ester + NADPH + H+ + Oxygen <=> 13(1)-Oxo-magnesium-protoporphyrin IX 13-monomethyl ester + NADP+ + 2 H2O (R06266, EC 1.14.13.81). Catalysed by magnesium-protoporphyrin IX monomethyl ester (oxidative) cyclase: AA650_00580, AA650_05545.
  13(1)-Oxo-magnesium-protoporphyrin IX 13-monomethyl ester => Divinylprotochlorophyllide. 13(1)-Oxo-magnesium-protoporphyrin IX 13-monomethyl ester + NADPH + H+ + Oxygen <=> Divinylprotochlorophyllide + NADP+ + 2 H2O (R06267, EC 1.14.13.81). Catalysed by magnesium-protoporphyrin IX monomethyl ester (oxidative) cyclase: AA650_00580, AA650_05545.
  Protochlorophyllide => Chlorophyllide. Chlorophyllide + NADP+ <=> Protochlorophyllide + NADPH + H+ (R03845, EC 1.3.1.33). Catalysed by protochlorophyllide reductase: AA650_08850.
  Chlorophyllide => Chlorophyll a. Chlorophyllide + Phytyl diphosphate <=> Chlorophyll a + Diphosphate (R06284, EC 2.5.1.62). Catalysed by chlorophyll/bacteriochlorophyll a synthase: AA650_17805.
  Bacteriochlorophyllide b => Geranylgeranyl bacteriochlorophyllide b. Bacteriochlorophyllide b + Geranylgeranyl diphosphate <=> Geranylgeranyl bacteriochlorophyllide b + Diphosphate (R11517, EC 2.5.1.133). Catalysed by chlorophyll/bacteriochlorophyll a synthase: AA650_17805.
  Geranylgeranyl bacteriochlorophyllide b => Bacteriochlorophyll b. Geranylgeranyl bacteriochlorophyllide b + 3 NADPH + 3 H+ <=> Bacteriochlorophyll b + 3 NADP+ (R11518, EC 1.3.1.111). Catalysed by geranylgeranyl diphosphate/geranylgeranyl-bacteriochlorophyllide a reductase: AA650_02215.
  Bacteriochlorophyllide a => Geranylgeranyl bacteriochlorophyllide a. Geranylgeranyl diphosphate + Bacteriochlorophyllide a <=> Geranylgeranyl bacteriochlorophyllide a + Diphosphate (R11514, EC 2.5.1.133). Catalysed by chlorophyll/bacteriochlorophyll a synthase: AA650_17805.
  Geranylgeranyl bacteriochlorophyllide a => Bacteriochlorophyll a. Bacteriochlorophyll a + 3 NADP+ <=> Geranylgeranyl bacteriochlorophyllide a + 3 NADPH + 3 H+ (R11226, EC 1.3.1.111). Catalysed by geranylgeranyl diphosphate/geranylgeranyl-bacteriochlorophyllide a reductase: AA650_02215.
  Chlorophyllide b => Chlorophyll b. Chlorophyllide b + Phytyl diphosphate <=> Chlorophyll b + Diphosphate (R09067, EC 2.5.1.62). Catalysed by chlorophyll/bacteriochlorophyll a synthase: AA650_17805.
  Protochlorophyllide => Chlorophyllide. Chlorophyllide + Oxidized ferredoxin + 2 ADP + 2 Orthophosphate <=> Protochlorophyllide + Reduced ferredoxin + 2 ATP + 2 H2O (R06282, EC 1.3.7.7). Catalysed by light-independent protochlorophyllide reductase subunit N: AA650_11410; light-independent protochlorophyllide reductase subunit B: AA650_15005.
  Divinylprotochlorophyllide => Divinyl chlorophyllide a. Divinyl chlorophyllide a + NADP+ <=> Divinylprotochlorophyllide + NADPH + H+ (R06286, EC 1.3.1.33). Catalysed by protochlorophyllide reductase: AA650_08850.
  Divinylprotochlorophyllide => Protochlorophyllide. Protochlorophyllide + 2 Oxidized ferredoxin <=> Divinylprotochlorophyllide + 2 Reduced ferredoxin + 2 H+ (R11519, EC 1.3.7.13). Catalysed by 3,8-divinyl protochlorophyllide a 8-vinyl-reductase (ferredoxin): AA650_16785.
  Fe2+ => Fe3+. Oxygen + 4 Fe2+ + 4 H+ <=> 4 Fe3+ + 2 H2O (R00078, EC 1.16.3.1). Catalysed by bacterioferritin: AA650_01080.
  Biliverdin => Bilirubin. Bilirubin + NAD+ <=> Biliverdin + NADH + H+ (R02391, EC 1.3.1.24). Catalysed by biliverdin reductase: AA650_24650.
  Biliverdin => Bilirubin. Bilirubin + NADP+ <=> Biliverdin + NADPH + H+ (R02393, EC 1.3.1.24). Catalysed by biliverdin reductase: AA650_24650.
  Biliverdin => (3Z)-Phycocyanobilin. Biliverdin + 4 Reduced ferredoxin <=> (3Z)-Phycocyanobilin + 4 Oxidized ferredoxin (R05817, EC 1.3.7.5). Catalysed by phycocyanobilin:ferredoxin oxidoreductase: AA650_18265.
  Heme => Heme O. Heme + H2O + trans,trans-Farnesyl diphosphate <=> Heme O + Diphosphate (R07411, EC 2.5.1.141). Catalysed by heme o synthase: AA650_22000.
  Heme O => Heme A. Heme O + H2O + 2 Acceptor <=> Heme A + 2 Reduced acceptor (R07412, EC 1.17.99.9). Catalysed by heme a synthase: AA650_22005.
  Heme => Biliverdin + Fe2+. Heme + 6 Reduced ferredoxin + 3 Oxygen + 6 H+ <=> Biliverdin + Fe2+ + CO + 6 Oxidized ferredoxin + 3 H2O (R11579, EC 1.14.15.20). Catalysed by heme oxygenase (biliverdin-producing, ferredoxin): AA650_07000, AA650_00575.
  Heme => Biliverdin-IX-delta + Fe2+. Heme + 3 Reduced acceptor + 3 Oxygen <=> Biliverdin-IX-delta + CO + Fe2+ + 3 Acceptor + 3 H2O (R11816, EC 1.14.99.58). Catalysed by heme oxygenase (biliverdin-IX-beta and delta-forming): AA650_09855.
  Heme => Biliverdin-IX-beta + Fe2+. Heme + 3 Reduced acceptor + 3 Oxygen <=> Biliverdin-IX-beta + CO + Fe2+ + 3 Acceptor + 3 H2O (R11817, EC 1.14.99.58). Catalysed by heme oxygenase (biliverdin-IX-beta and delta-forming): AA650_09855.
  Cob(I)alamin => Cobamide coenzyme. ATP + Cob(I)alamin <=> Triphosphate + Cobamide coenzyme (R01492, EC 2.5.1.17). Catalysed by cob(I)alamin adenosyltransferase: AA650_22110; cob(I)alamin adenosyltransferase: AA650_24870, AA650_19500.
  Cobinamide => Adenosyl cobinamide. ATP + Cobinamide <=> Triphosphate + Adenosyl cobinamide (R07268, EC 2.5.1.17). Catalysed by cob(I)alamin adenosyltransferase: AA650_22110; cob(I)alamin adenosyltransferase: AA650_24870, AA650_19500.

Compounds on the reference map, across all species
L-Glutamate; Heme; Glycine; L-Threonine; Cobamide coenzyme; 5-Aminolevulinate; Bilirubin; Biliverdin; Cytochrome c; Cob(II)alamin; Siroheme; Cob(I)alamin; Porphobilinogen; Aquacob(III)alamin; Hydroxymethylbilane; Uroporphyrinogen III; Protoporphyrinogen IX; Hemoglobin; Chlorophyllide; Protoporphyrin; Precorrin 2; Uroporphyrin III; 4,5-Dioxopentanoate; Cyanocobalamin; Protochlorophyllide; L-Glutamyl-tRNA(Glu); Transferrin[Fe(II)]2; Dimethylbenzimidazole; Transferrin[Fe(III)]2; (R)-1-Aminopropan-2-ol; Coproporphyrinogen III; Aminoimidazole ribotide; Magnesium protoporphyrin; (S)-4-Amino-5-oxopentanoate; D-1-Aminopropan-2-ol O-phosphate; Magnesium protoporphyrin monomethyl ester; N1-(5-Phospho-alpha-D-ribosyl)-5,6-dimethylbenzimidazole; Chlorophyll a; Chlorophyll b; Uroporphyrinogen I; Uroporphyrin I; Coproporphyrinogen I; Coproporphyrin I; Coproporphyrin III; Precorrin 3A; Cobyrinate; Cobinamide; alpha-Ribazole; Coenzyme F430; Sirohydrochlorin; Apoferritin; Apotransferrin; Oxyhemoglobin; Myoglobin; Cytochrome a; Catalase; Peroxidase; (3Z)-Phycocyanobilin; Bilirubin beta-diglucuronide; L-Urobilinogen; I-Urobilinogen; D-Urobilinogen; L-Urobilin; Urobilin; D-Urobilin; Pheophytin a; Bacteriopheophytin; (3Z)-Phycoerythrobilin; (3Z)-Phytochromobilin; Precorrin 6Y; Precorrin 6X; Hydrogenobyrinate; Precorrin 3B; Precorrin 4; Precorrin 8X; Precorrin 5; Hydrogenobyrinate a,c diamide; Cob(II)yrinate a,c diamide; Cob(I)yrinate a,c diamide; Adenosyl cobyrinate a,c diamide; Adenosyl cobyrinate hexaamide; Adenosyl cobinamide; Adenosyl cobinamide phosphate; Adenosine-GDP-cobinamide; Bacteriochlorophyll a; Bacteriochlorophyll b; Cobalt-sirohydrochlorin; Cobalt-precorrin 4; Cobalt-precorrin 6; Cobalt-dihydro-precorrin 6; Cobalt-precorrin 8; 15,16-Dihydrobiliverdin; 13(1)-Hydroxy-magnesium-protoporphyrin IX 13-monomethyl ester; 13(1)-Oxo-magnesium-protoporphyrin IX 13-monomethyl ester; Divinylprotochlorophyllide; Divinyl chlorophyllide a; Divinylchlorophyll a; Zn-Bacteriochlorophyll a; L-Threonine O-3-phosphate; Fe2+; Fe3+; Heme A; Heme O; Cobalt-precorrin 5A; Cobalt-precorrin 5B; Cobalt-precorrin 7; 7(1)-Hydroxychlorophyllide a; Chlorophyllide b; Cobalt-factor III; Pheophorbide a; Red chlorophyll catabolite; Pyropheophorbide a; Primary fluorescent chlorophyll catabolite; 7(1)-Hydroxychlorophyll a; 3-Vinylbacteriochlorophyllide a; 3-Hydroxyethylbacteriochlorophyllide a; 3-Hydroxyethylchlorophyllide a; Bacteriochlorophyllide a; Bacteriochlorophyllide b; 8-Ethyl-12-methyl-3-vinylbacteriochlorophyllide d; Bacteriochlorophyllide d; Bacteriochlorophyllide c; Bacteriochlorophyll d; Bacteriochlorophyll c; Ferritin; 5-Oxo-delta-bilirubin; Geranylgeranyl bacteriochlorophyllide a; Fe-coproporphyrin III; 8,12-Diethyl-3-vinylbacteriochlorophyllide d; 12-Ethyl-8-propyl-3-vinylbacteriochlorophyllide d; 12-Ethyl-8-isobutyl-3-vinylbacteriochlorophyllide d; 8-Ethyl-12-methylbacteriochlorophyllide d; 8,12-Diethylbacteriochlorophyllide d; 12-Ethyl-8-propylbacteriochlorophyllide d; 12-Ethyl-8-isobutylbacteriochlorophyllide d; Geranylgeranyl bacteriochlorophyllide b; Nickel-sirohydrochlorin; Nickel-sirohydrochlorin a,c-diamide; 15,17(3)-Seco-F430-17(3)-acid; Bacteriochlorophyllide e; Biliverdin-IX-delta; Biliverdin-IX-beta; 5-Hydroxybenzimidazole; 12,18-Didecarboxysiroheme; Dihydro-heme d1; Heme d1; 5-Methoxybenzimidazole; 5-Methoxy-6-methylbenzimidazole

Modules complete in this genome
  Heme biosynthesis, plants and bacteria, glutamate => heme (M00121)

Related pathways
  Purine metabolism; Alanine, aspartate and glutamate metabolism; Glycine, serine and threonine metabolism; Riboflavin metabolism
